Organism: Dechloromonas denitrificans. Proteins placed by automatic annotation (unreviewed entries).

Sub-pathway: 1,4-dihydroxy-2-naphthoate from chorismate
Step 2 of 7: 2-succinyl-5-enolpyruvyl-6-hydroxy-3-cyclohexene-1-carboxylic-acid synthase (EC 2.2.1.9). Genes: menD (AT959_15640, A0A133XEM9)
  isochorismate + 2-oxoglutarate + H(+) = 5-enolpyruvoyl-6-hydroxy-2-succinyl-cyclohex-3-ene-1-carboxylate + CO2 [RHEA:25593]
Step 4 of 7: o-succinylbenzoate synthase (EC 4.2.1.113). Genes: menC (AT959_00620, A0A133XPA9)
  (1R,6R)-6-hydroxy-2-succinyl-cyclohexa-2,4-diene-1-carboxylate = 2-succinylbenzoate + H2O [RHEA:10196]
Step 6 of 7: 1,4-dihydroxy-2-naphthoyl-CoA synthase (EC 4.1.3.36). Genes: menB (AT959_00615, A0A133XP71)
  2-succinylbenzoyl-CoA + H(+) = 1,4-dihydroxy-2-naphthoyl-CoA + H2O [RHEA:26562]

Pathway: 1,4-dihydroxy-2-naphthoate biosynthesis (quinol/quinone metabolism) in Dechloromonas denitrificans.
